Organism: Acetomicrobium hydrogeniformans ATCC BAA-1850. Proteins placed by automatic annotation (unreviewed entries).

Sub-pathway: L-proline from L-glutamate 5-semialdehyde
Step 1 of 1: pyrroline-5-carboxylate reductase (EC 1.5.1.2). Genes: proC (HMPREF1705_02624, A0A0T5XAQ3)
  L-proline + NADP(+) = (S)-1-pyrroline-5-carboxylate + NADPH + 2 H(+) [RHEA:14109]
  L-proline + NAD(+) = (S)-1-pyrroline-5-carboxylate + NADH + 2 H(+) [RHEA:14105]

Pathway: L-proline biosynthesis (amino-acid biosynthesis) in Acetomicrobium hydrogeniformans ATCC BAA-1850.
